Pectin degradation in Neobacillus cucumis

Class: Glycan metabolism. Proteins placed by automatic annotation (unreviewed entries).

Sub-pathway: 2-dehydro-3-deoxy-D-gluconate from pectin
Step 4 of 5: 5-dehydro-4-deoxy-D-glucuronate isomerase (EC 5.3.1.17). Genes: kduI (CVD27_06655, A0A2N5HN48)
  5-dehydro-4-deoxy-D-glucuronate = 3-deoxy-D-glycero-2,5-hexodiulosonate [RHEA:23896]
